Protein export - Mycoplasma ovis
KEGG pathway mov03060
Organism: Mycoplasma ovis (Prokaryotes > Bacteria > Mycoplasmatota > Mycoplasma)
Projected from a reference pathway through KEGG orthologs, so not all of it need apply to this organism.
Only part of this genome's gene assignments is listed here.
Class: Genetic Information Processing > Folding, sorting and degradation

[Genes]
OVS_02860: preprotein translocase subunit SecA [K03070; EC 7.4.2.8]
OVS_00375: preprotein translocase subunit SecG [K03075]
OVS_02560: preprotein translocase subunit SecY [K03076]
OVS_00095: signal recognition particle subunit SRP54 [K03106; EC 3.6.5.4]
OVS_00410: fused signal recognition particle receptor [K03110]
OVS_04460: YidC/Oxa1 family membrane protein insertase [K03217]
